KBase model GCF_000813245.1: Streptomycin biosynthesis
Organism: Thermofilum adornatum 1505
6 reactions and 7 genes.
The model file names no subsystems; reactions are grouped by the subsystem or pathway that their identifiers have in BiGG, VMH, KEGG or MetaCyc, so a group may be only a fragment of its pathway.

1. dTTP:alpha-D-glucose-1-phosphate thymidylyltransferase, EC 2.7.7.24
   Glucose-1-phosphate + TTP <-> PPi + dTDPglucose  (cytosol)
   Genes: TCARB_RS03210

2. dTDPglucose 4,6-hydro-lyase, EC 4.2.1.46
   dTDPglucose -> H2O + dTDP-4-oxo-6-deoxy-D-glucose  (cytosol)
   Genes: TCARB_RS05465 and rfbB [TCARB_RS03215]

3. dTDP-4-dehydro-6-deoxy-D-glucose 3,5-epimerase, EC 5.1.3.13
   dTDP-4-oxo-6-deoxy-D-glucose <-> dTDP-4-oxo-L-rhamnose  (cytosol)
   Genes: TCARB_RS03225

4. dTDP-6-deoxy-L-mannose:NADP+ 4-oxidoreductase, EC 1.1.1.133
   NADP + dTDP-rhamnose <-> NADPH + H+ + dTDP-4-oxo-L-rhamnose  (cytosol)
   Genes: rfbD [TCARB_RS03220]

5. 1D-myo-Inositol 3-phosphate phosphohydrolase, EC 3.1.3.25
   H2O + Inositol 3-phosphate -> Phosphate + L-Inositol  (cytosol)
   Genes: TCARB_RS06940

6. ATP:D-glucose 6-phosphotransferase, EC 2.7.1.1, 2.7.1.2
   ATP + D-Glucose <-> ADP + H+ + D-glucose-6-phosphate  (cytosol)
   Genes: TCARB_RS01295

Genes: TCARB_RS03225, TCARB_RS05465, rfbB, TCARB_RS03210, TCARB_RS06940, TCARB_RS01295, rfbD